Pathway: O-Antigen nucleotide sugar biosynthesis - Mucilaginibacter sp. cycad4
KEGG pathway muy00541
Organism: Mucilaginibacter sp. cycad4 (Prokaryotes > Bacteria > Bacteroidota > Mucilaginibacter)
Projected from a reference pathway through KEGG orthologs, so not all of it need apply to this organism.
Class: Metabolism > Glycan biosynthesis and metabolism

CMP-KDO biosynthesis, ribulose-5P => CMP-KDO (module M00063, complete in this genome):
1) D-Ribulose 5-phosphate <=> D-Arabinose 5-phosphate. D-Arabinose 5-phosphate <=> D-Ribulose 5-phosphate (R01530, EC 5.3.1.13). Catalysed by arabinose-5-phosphate isomerase: SNE26_11270.
2) D-Arabinose 5-phosphate => 3-Deoxy-D-manno-octulosonate 8-phosphate. 3-Deoxy-D-manno-octulosonate 8-phosphate + Orthophosphate <=> Phosphoenolpyruvate + D-Arabinose 5-phosphate + H2O (R03254, EC 2.5.1.55). Catalysed by 2-dehydro-3-deoxyphosphooctonate aldolase (KDO 8-P synthase): kdsA (SNE26_11275).
3) 3-Deoxy-D-manno-octulosonate 8-phosphate => 3-Deoxy-D-manno-octulosonate. 3-Deoxy-D-manno-octulosonate 8-phosphate + H2O <=> 3-Deoxy-D-manno-octulosonate + Orthophosphate (R03350, EC 3.1.3.45). Catalysed by 3-deoxy-D-manno-octulosonate 8-phosphate phosphatase (KDO 8-P phosphatase): SNE26_13365.
4) 3-Deoxy-D-manno-octulosonate => CMP-3-deoxy-D-manno-octulosonate. CTP + 3-Deoxy-D-manno-octulosonate <=> Diphosphate + CMP-3-deoxy-D-manno-octulosonate (R03351, EC 2.7.7.38). Catalysed by 3-deoxy-manno-octulosonate cytidylyltransferase (CMP-KDO synthetase): kdsB (SNE26_13265).

dTDP-L-Rha biosynthesis, Glc-1P => dTDP-L-Rha (module M00793, complete in this genome):
1) D-Glucose 1-phosphate => dTDP-glucose. dTTP + D-Glucose 1-phosphate <=> Diphosphate + dTDP-glucose (R02328, EC 2.7.7.24). Catalysed by glucose-1-phosphate thymidylyltransferase: rfbA (SNE26_00510).
2) dTDP-glucose => dTDP-4-oxo-6-deoxy-D-glucose. dTDP-glucose <=> dTDP-4-oxo-6-deoxy-D-glucose + H2O (R06513, EC 4.2.1.46). Catalysed by dTDP-glucose 4,6-dehydratase: SNE26_29440, rfbB (SNE26_29450).
3) dTDP-4-oxo-6-deoxy-D-glucose <=> dTDP-4-dehydro-beta-L-rhamnose (R06514, EC 5.1.3.13). Catalysed by dTDP-4-dehydrorhamnose 3,5-epimerase: rfbC (SNE26_00490).
4) dTDP-4-dehydro-beta-L-rhamnose => dTDP-L-rhamnose. dTDP-L-rhamnose + NADP+ <=> dTDP-4-dehydro-beta-L-rhamnose + NADPH + H+ (R02777, EC 1.1.1.133). Catalysed by dTDP-4-dehydrorhamnose reductase: rfbD (SNE26_00495).

GDP-L-Fuc biosynthesis, GDP-Man => GDP-L-Fuc (module M01016, complete in this genome):
1) GDP-mannose => GDP-4-dehydro-6-deoxy-D-mannose. GDP-mannose <=> GDP-4-dehydro-6-deoxy-D-mannose + H2O (R00888, EC 4.2.1.47). Catalysed by GDPmannose 4,6-dehydratase: gmd (SNE26_00465), gmd (SNE26_00480), gmd (SNE26_27335).
2) GDP-4-dehydro-6-deoxy-D-mannose => GDP-L-fucose. GDP-L-fucose + NADP+ <=> GDP-4-dehydro-6-deoxy-D-mannose + NADPH + H+ (R05692, EC 1.1.1.271). Catalysed by GDP-L-fucose synthase: SNE26_00470.

ADP-LDmanHep biosynthesis, sedoheptulose-7P => ADP-LDmanHep (module M00064, partly present):
1) Sedoheptulose 7-phosphate <=> D-glycero-beta-D-manno-Heptose 7-phosphate (R05645, EC 5.3.1.28). Catalysed by D-sedoheptulose 7-phosphate isomerase: SNE26_04420.
2) D-glycero-beta-D-manno-Heptose 7-phosphate => D-glycero-beta-D-manno-Heptose 1,7-bisphosphate. Reaction R05646. No gene is listed for this step.
3) D-glycero-beta-D-manno-Heptose 1,7-bisphosphate => D-glycero-beta-D-manno-Heptose 1-phosphate. D-glycero-beta-D-manno-Heptose 1,7-bisphosphate + H2O <=> D-glycero-beta-D-manno-Heptose 1-phosphate + Orthophosphate (R05647, EC 3.1.3.82). Catalysed by D-glycero-D-manno-heptose 1,7-bisphosphate phosphatase: SNE26_04575.
4) D-glycero-beta-D-manno-Heptose 1-phosphate => ADP-D-glycero-beta-D-manno-heptose. ATP + D-glycero-beta-D-manno-Heptose 1-phosphate <=> Diphosphate + ADP-D-glycero-beta-D-manno-heptose (R05644, EC 2.7.7.70). Catalysed by D-glycero-beta-D-manno-heptose 1-phosphate adenylyltransferase: rfaE2 (SNE26_04415).
5) ADP-D-glycero-beta-D-manno-heptose => ADP-L-glycero-beta-D-manno-heptose. Reaction R05176. No gene is listed for this step.

GDP-DDmanHep biosynthesis, sedoheptulose-7P => GDP-DDmanHep (module M01028, partly present):
1) Sedoheptulose 7-phosphate <=> D-glycero-alpha-D-manno-Heptose 7-phosphate (R09769, EC 5.3.1.28). Catalysed by D-sedoheptulose 7-phosphate isomerase: SNE26_04420.
2) D-glycero-alpha-D-manno-Heptose 7-phosphate => D-glycero-alpha-D-manno-Heptose 1,7-bisphosphate. Reaction R09770. No gene is listed for this step.
3) D-glycero-alpha-D-manno-Heptose 1,7-bisphosphate => D-glycero-alpha-D-manno-Heptose 1-phosphate. D-glycero-alpha-D-manno-Heptose 1,7-bisphosphate + H2O <=> D-glycero-alpha-D-manno-Heptose 1-phosphate + Orthophosphate (R09771, EC 3.1.3.83). Catalysed by D-glycero-D-manno-heptose 1,7-bisphosphate phosphatase: SNE26_04575.
4) D-glycero-alpha-D-manno-Heptose 1-phosphate => GDP-D-glycero-alpha-D-manno-heptose. Reaction R09772. No gene is listed for this step.

UDP-GalNAcA biosynthesis, UDP-GlcNAc => UDP-GalNAcA (module M01036, partly present):
1) UDP-N-acetyl-alpha-D-glucosamine => UDP-N-acetyl-2-amino-2-deoxy-D-glucuronate. UDP-N-acetyl-alpha-D-glucosamine + 2 NAD+ + H2O <=> UDP-N-acetyl-2-amino-2-deoxy-D-glucuronate + 2 NADH + 2 H+ (R00421, EC 1.1.1.136). Catalysed by UDP-N-acetyl-D-glucosamine/UDP-N-acetyl-D-galactosamine dehydrogenase: SNE26_05335, SNE26_11265.
2) UDP-N-acetyl-2-amino-2-deoxy-D-glucuronate <=> UDP-N-acetyl-D-galactosaminuronic acid. Reaction R08706. No gene is listed for this step.
3) From the substrate of step 1: UDP-N-acetyl-alpha-D-glucosamine => UDP-N-acetyl-D-galactosamine. Reaction R00418. No gene is listed for this step.
4) UDP-N-acetyl-D-galactosamine => UDP-N-acetyl-D-galactosaminuronic acid. UDP-N-acetyl-D-galactosamine + 2 NAD+ + H2O <=> UDP-N-acetyl-D-galactosaminuronic acid + 2 NADH + 2 H+ (R06894, EC 1.1.1.-). Catalysed by UDP-N-acetyl-D-glucosamine/UDP-N-acetyl-D-galactosamine dehydrogenase: SNE26_05335, SNE26_11265.

Further reactions:
UDP-glucose => UDP-glucuronate. UDP-glucose + H2O + 2 NAD+ <=> UDP-glucuronate + 2 NADH + 2 H+ (R00286, EC 1.1.1.22). Catalysed by UDPglucose 6-dehydrogenase: SNE26_00475, SNE26_29435.
N-Acetyl-D-mannosamine 6-phosphate <=> N-Acetylneuraminate 9-phosphate. N-Acetylneuraminate 9-phosphate + Orthophosphate <=> N-Acetyl-D-mannosamine 6-phosphate + Phosphoenolpyruvate + H2O (R04435, EC 2.5.1.56). Catalysed by N-acetylneuraminate synthase: SNE26_05430.
N-Acetyl-D-mannosamine => N-Acetylneuraminate. N-Acetylneuraminate + Orthophosphate <=> N-Acetyl-D-mannosamine + Phosphoenolpyruvate + H2O (R01804, EC 2.5.1.56). Catalysed by N-acetylneuraminate synthase: SNE26_05430.
D-Mannose 1-phosphate <=> GDP-mannose. GTP + D-Mannose 1-phosphate <=> Diphosphate + GDP-mannose (R00885, EC 2.7.7.13). Catalysed by mannose-1-phosphate guanylyltransferase: SNE26_10585.

Modules complete in this genome:
CMP-KDO biosynthesis, ribulose-5P => CMP-KDO (M00063)
dTDP-L-Rha biosynthesis, Glc-1P => dTDP-L-Rha (M00793)
GDP-L-Fuc biosynthesis, GDP-Man => GDP-L-Fuc (M01016)
